AGORA2 Coprobacillus sp 29 1: Glycine, serine, alanine, and threonine metabolism
Organism: Coprobacillus sp 29 1
13 reactions and 15 genes.

- L-2-amino-3-oxobutanoic acid + H+ => ammonioacetone + CO2 in the cytosol. L-2-amino-3-oxobutanoate decarboxylation (spontaneous) (EC 1.1.1.381), no gene assigned.
- L-aspartate + ATP => 4-Phospho-L-aspartate + ADP in the cytosol. aspartate kinase, irreversible, encoded by 469596.3.1452.peg or 469596.3.1928.peg or 469596.3.258.peg.
- L-Aspartate 4-semialdehyde + NADP+ + phosphate <=> 4-Phospho-L-aspartate + H+ + NADPH in the cytosol. aspartate-semialdehyde dehydrogenase (EC 1.2.1.11), encoded by 469596.3.257_2.peg.
- Choline sulfate + H2O => Choline + H+ + sulfate in the cytosol. Choline sulfate sulfohydrolase (EC 3.1.6.6), encoded by 469596.3.peg.2199.
- L-homoserine + NAD+ <=> L-Aspartate 4-semialdehyde + H+ + NADH in the cytosol. homoserine dehydrogenase (NADH) (EC 1.1.1.3), encoded by 469596.3.259.peg.
- L-homoserine + NADP+ <=> L-Aspartate 4-semialdehyde + H+ + NADPH in the cytosol. homoserine dehydrogenase (NADPH) (EC 1.1.1.3), encoded by 469596.3.259.peg.
- ATP + L-homoserine => ADP + H+ + O-phosphonato-L-homoserine(2-) in the cytosol. homoserine kinase (EC 2.7.1.39), encoded by 469596.3.53_6.peg.
- H2O + O-phosphonato-L-homoserine(2-) => phosphate + L-threonine in the cytosol. Threonine Synthase (EC 4.2.3.1), encoded by 469596.3.52.peg.
- L-threonine => Acetaldehyde + Glycine in the cytosol. Threonine aldolase, encoded by 469596.3.3489.peg or 469596.3.3490.peg.
- L-serine + 5,6,7,8-Tetrahydrofolate <=> Glycine + H2O + 5,10-Methylenetetrahydrofolate in the cytosol. Glycine Hydroxymethyltransferase, Reversible (EC 2.1.2.1), encoded by 469596.3.1910.peg.
- L-threonine => 2-Oxobutanoate + Ammonium in the cytosol. L-Threonine Deaminase (EC 4.3.1.19), encoded by 469596.3.2167_2.peg or 469596.3.2168_2.peg.
- 3-phosphonatooxypyruvate(3-) + L-glutamate => 2-Oxoglutarate + O-Phospho-L-serine in the cytosol. Phosphoserine Transaminase (EC 2.6.1.52), encoded by 469596.3.1811_2.peg.
- H2O + O-Phospho-L-serine => phosphate + L-serine in the cytosol. Phosphoserine Phosphatase (L-Serine) (EC 3.1.3.3), encoded by 469596.3.3468_4.peg.